Carotenoid biosynthesis - Deinococcus gobiensis
KEGG pathway dgo00906
Organism: Deinococcus gobiensis (Prokaryotes > Bacteria > Deinococcota > Deinococcus)
Genes are placed on KEGG's reference pathway by orthology. The organism may not use every step.
Class: Metabolism > Metabolism of terpenoids and polyketides

[Lycopene biosynthesis, geranylgeranyl-PP => lycopene (module M00097, complete in this genome)]
1) Geranylgeranyl diphosphate => Prephytoene diphosphate. 2 Geranylgeranyl diphosphate <=> Diphosphate + Prephytoene diphosphate (R02065, EC 2.5.1.32). Catalysed by 15-cis-phytoene synthase: crtB (DGo_CA0882).
2) Prephytoene diphosphate => 15-cis-Phytoene. Prephytoene diphosphate <=> Diphosphate + 15-cis-Phytoene (R04218, EC 2.5.1.32). Catalysed by 15-cis-phytoene synthase: crtB.
3) 15-cis-Phytoene => 15,9'-dicis-Phytofluene. Reaction R09653. No gene is listed for this step.
4) 15,9'-dicis-Phytofluene => 9,15,9'-tricis-zeta-Carotene. Reaction R09654. No gene is listed for this step.
5) 9,15,9'-tricis-zeta-Carotene => 9,9'-dicis-zeta-Carotene. Reaction R09655. No gene is listed for this step.
6) 9,9'-dicis-zeta-Carotene => 7,9,9'-tricis-Neurosporene. Reaction R09656. No gene is listed for this step.
7) 7,9,9'-tricis-Neurosporene => 7,9,7',9'-tetracis-Lycopene. Reaction R09658. No gene is listed for this step.
8) 7,9,7',9'-tetracis-Lycopene => Lycopene. Reaction R07512. No gene is listed for this step.
9) From the product of step 2: 15-cis-Phytoene => all-trans-Phytofluene. 15-cis-Phytoene + Acceptor <=> all-trans-Phytofluene + Reduced acceptor (R09692, EC 1.3.99.28, 1.3.99.29, 1.3.99.31). Catalysed by phytoene desaturase: crtI2 (DGo_CA0881).
10) all-trans-Phytofluene => all-trans-zeta-Carotene. all-trans-Phytofluene + Acceptor <=> all-trans-zeta-Carotene + Reduced acceptor (R04787, EC 1.3.99.28, 1.3.99.29, 1.3.99.31). Catalysed by phytoene desaturase: crtI2.
11) all-trans-zeta-Carotene => all-trans-Neurosporene. all-trans-zeta-Carotene + Reduced acceptor + Oxygen <=> all-trans-Neurosporene + 2 H2O + Acceptor (R04798, EC 1.3.99.26, 1.3.99.28, 1.3.99.31). Catalysed by phytoene desaturase: crtI2.
12) all-trans-Neurosporene => Lycopene. all-trans-Neurosporene + Reduced acceptor + Oxygen <=> Lycopene + Acceptor + 2 H2O (R04800, EC 1.3.99.26, 1.3.99.31). Catalysed by phytoene desaturase: crtI2.

[Zeaxanthin biosynthesis, lycopene => beta-carotene => zeaxanthin (module M01045, partly present)]
1) Lycopene <=> gamma-Carotene (R05341, EC 5.5.1.19). Catalysed by lycopene beta-cyclase: crtL (DGo_CA2369); lycopene beta-cyclase: cruF (DGo_CA2876).
2) gamma-Carotene <=> beta-Carotene (R03824, EC 5.5.1.19). Catalysed by lycopene beta-cyclase: crtL; lycopene beta-cyclase: cruF.
3) beta-Carotene => beta-Cryptoxanthin. Reaction R07558. No gene is listed for this step.
4) beta-Cryptoxanthin => Zeaxanthin. Reaction R07559. No gene is listed for this step.

[Further reactions]
- delta-Carotene <=> alpha-Carotene (R06962, EC 5.5.1.19). Catalysed by lycopene beta-cyclase: crtL.
- Prephytoene diphosphate => 15-cis-Phytoene. Prephytoene diphosphate <=> all-trans-Phytoene + Diphosphate (R07270, EC 2.5.1.32). Catalysed by 15-cis-phytoene synthase: crtB.
- all-trans-Neurosporene <=> beta-Zeacarotene (R04801, EC 5.5.1.19). Catalysed by lycopene beta-cyclase: crtL.
- beta-Zeacarotene <=> 7,8-Dihydro-beta-carotene (R07856, EC 5.5.1.19). Catalysed by lycopene beta-cyclase: crtL.

[Modules complete in this genome]
- Lycopene biosynthesis, geranylgeranyl-PP => lycopene (M00097)
